# Cutibacterium acnes subsp. acnes NBRC 107605

Carbohydrate-active enzymes of this genome, by CAZy family (locus or protein name [GenBank protein]).
Taxonomy ID: 1734925
Lineage: cellular organisms; Bacteria; Bacillati; Actinomycetota; Actinomycetes; Propionibacteriales; Propionibacteriaceae; Cutibacterium; Cutibacterium acnes
Glycoside Hydrolases (GH) in 45 proteins; GlycosylTransferases (GT) in 22 proteins; Polysaccharide Lyases (PL) in 1 proteins; Carbohydrate Esterases (CE) in 5 proteins; Carbohydrate-Binding Modules (CBM) in 4 proteins

GH1 (1): CacPP4_11040 (Bglh3) [BBK84489.1]
GH2 (2): CacPP4_16220 (LacZ) [BBK85007.1]; CacPP4_09960 [BBK84381.1]
GH3 (2): CacPP4_15710 [BBK84956.1]; CacPP4_20610 [BBK85446.1]
GH4 (1): CacPP4_00570 [BBK83442.1]
GH5 (3): CacPP4_14160 [BBK84801.1]; CacPP4_06330 [BBK84018.1]; CacPP4_20020 [BBK85387.1]
GH13 (7): CacPP4_15540 (fragment) [BBK84939.1]; CacPP4_10740 (Glge2) [BBK84459.1]; CacPP4_05810 [BBK83966.1]; CacPP4_15550 (fragment) [BBK84940.1]; CacPP4_08650 [BBK84250.1]; CacPP4_20830 (fragment) [BBK85468.1]; CacPP4_10730 [BBK84458.1]
GH18 (2): CacPP4_14250 [BBK84810.1]; CacPP4_09530 [BBK84338.1]
GH20 (2): CacPP4_14170 [BBK84802.1]; CacPP4_00620 [BBK83447.1]
GH25 (1): CacPP4_15850 (fragment) [BBK84970.1]
GH29 (1): CacPP4_05970 [BBK83982.1]
GH31+GH2 (1): CacPP4_22320 [BBK85617.1]
GH33 (3): CacPP4_06730 [BBK84058.1]; CacPP4_06720 (fragment) [BBK84057.1]; CacPP4_15210 [BBK84906.1]
GH35 (1): CacPP4_17400 (fragment) [BBK85125.1]
GH38 (2): CacPP4_14150 [BBK84800.1]; CacPP4_00580 [BBK83443.1]
GH51 (1): CacPP4_22050 (fragment) [BBK85590.1]
GH65 (1): CacPP4_10680 [BBK84453.1]
GH77 (1): CacPP4_16050 (MalQ) [BBK84990.1]
GH85 (2): CacPP4_17250 (fragment) [BBK85110.1]; CacPP4_17260 (fragment) [BBK85111.1]
GH95 (1): CacPP4_00870 [BBK83472.1]
GH112 (1): CacPP4_00800 (LnbP) [BBK83465.1]
GH123 (1): CacPP4_18750 [BBK85260.1]
GH125 (1): CacPP4_00610 [BBK83446.1]
GH136 (1): CacPP4_18730 [BBK85258.1]
GH154 (1): CacPP4_03690 (fragment) [BBK83754.1]
GH184 (1): CacPP4_06180 [BBK84003.1]
GT2 (3): CacPP4_16150 [BBK85000.1]; CacPP4_16200 (ExoA) [BBK85005.1]; CacPP4_11840 [BBK84569.1]
GT4 (8): CacPP4_06280 [BBK84013.1]; CacPP4_17120 [BBK85097.1]; CacPP4_06610 [BBK84046.1]; CacPP4_01480 [BBK83533.1]; CacPP4_01570 [BBK83542.1]; CacPP4_01460 (BplH) [BBK83531.1]; CacPP4_17440 [BBK85129.1]; CacPP4_01280 [BBK83513.1]
GT20 (1): CacPP4_09260 (OtsA) [BBK84311.1]
GT28 (1): CacPP4_07470 (MurG) [BBK84132.1]
GT35 (1): CacPP4_00770 [BBK83462.1]
GT39 (1): CacPP4_05110 [BBK83896.1]
GT51 (2): CacPP4_01240 [BBK83509.1]; CacPP4_20470 [BBK85432.1]
GT87 (1): CacPP4_06690 [BBK84054.1]
GT119 (2): CacPP4_07460 [BBK84131.1]; CacPP4_01870 [BBK83572.1]
GTnc (2): CacPP4_01260 [BBK83511.1]; CacPP4_01290 [BBK83514.1]
PL8 (1): CacPP4_03670 [BBK83752.1]
CE4 (3): CacPP4_20400 [BBK85425.1]; CacPP4_20440 [BBK85429.1]; CacPP4_03570 [BBK83742.1]
CE7 (1): CacPP4_02570 [BBK83642.1]
CE9 (1): CacPP4_04690 [BBK83854.1]
CBM32+GH101 (1): CacPP4_15290 [BBK84914.1]
CBM48+GH13 (2): CacPP4_10710 (GlgB) [BBK84456.1]; CacPP4_10750 [BBK84460.1]
CBM50+CBM50 (1): CacPP4_00430 [BBK83428.1]